MapMan bin: Cell cycle organisation > germline development > embryogenesis > regulatory factor (GEX1)
Species: Cenchrus purpureus
Database: MapMan bin assignment (PLAZA 5.0)
Identifier: 13.7.4.1
Parent bin: Cell cycle organisation > germline development > embryogenesis

Genes assigned to this bin (6):
- GWHGAORA007991
- GWHGAORA008003
- GWHGAORA049887
- GWHGAORA047760
- GWHGAORA006001
- GWHGAORA049886
